Fatty acid activation in Corynebacterium resistens DSM 45100
Subsystem of EMBL GEMs Corynebacterium resistens DSM 45100, a genome-scale metabolic model of Corynebacterium resistens DSM 45100. It holds 3 reactions and 5 genes.
The model file names no subsystems; reactions are grouped by the subsystem or pathway that their identifiers have in BiGG, VMH, KEGG or MetaCyc, so a group may be only a fragment of its pathway.

reaction | equation | compartment | EC | gene rule | PMID
Fatty acid  CoA ligase  hexadecanoate | ATP + CoA + Hexadecanoate (n-C16:0) => AMP + Palmitoyl-CoA (n-C16:0CoA) + Diphosphate | cytosol | 6.2.1.3 | WP_013887597.1 or WP_013887808.1 or WP_013889015.1 or WP_042378894.1 or WP_042379678.1 | -
Fatty acid  CoA ligase  hexadecenoate | ATP + CoA + Hexadecenoate (n-C16:1) => AMP + Hexadecenoyl-CoA (n-C16:1CoA) + Diphosphate | cytosol | - | WP_013887808.1 or WP_013889015.1 or WP_042379678.1 | -
Fatty acid  CoA ligase  octadecenoate | ATP + CoA + Octadecenoate (n-C18:1) => AMP + Octadecenoyl-CoA (n-C18:1CoA) + Diphosphate | cytosol | - | WP_013887808.1 or WP_013889015.1 or WP_042379678.1 | -